Pathway: Chloroalkane and chloroalkene degradation - Marinobacter sp. JH2
KEGG pathway marj00625
Organism: Marinobacter sp. JH2 (Prokaryotes > Bacteria > other Gammaproteobacteria > Marinobacter)
Genes are placed on KEGG's reference pathway by orthology. The organism may not use every step.
Class: Metabolism > Xenobiotics biodegradation and metabolism

Reactions:
1,2-Dichloroethane => 2-Chloroethanol. 1,2-Dichloroethane + H2O <=> 2-Chloroethanol + Hydrochloric acid (R05284, EC 3.8.1.5). Catalysed by haloalkane dehalogenase: dhmA1 (MARI_21190).
2-Chloroethanol => Chloroacetaldehyde. 2-Chloroethanol + 2 Ferricytochrome c <=> Chloroacetaldehyde + 2 Ferrocytochrome c + 2 H+ (R05285, EC 1.1.2.8). Catalysed by alcohol dehydrogenase (cytochrome c): qedA (MARI_32520), exaA (MARI_32550).
Chloroacetaldehyde => Chloroacetic acid. Chloroacetaldehyde + NAD+ + H2O <=> Chloroacetic acid + NADH + H+ (R05286, EC 1.2.1.3). Catalysed by aldehyde dehydrogenase (NAD+): alkH (MARI_17920).
Chloroacetic acid => Glycolate. Chloroacetic acid + H2O <=> Glycolate + Hydrochloric acid (R05287, EC 3.8.1.2). Catalysed by 2-haloacid dehalogenase: MARI_05750.
trans-1,3-Dichloropropene => trans-3-Chloro-2-propene-1-ol. trans-1,3-Dichloropropene + H2O <=> trans-3-Chloro-2-propene-1-ol + Hydrochloric acid (R05367, EC 3.8.1.5). Catalysed by haloalkane dehalogenase: dhmA1.
trans-3-Chloro-2-propene-1-ol => trans-3-Chloroallyl aldehyde. trans-3-Chloro-2-propene-1-ol + NAD+ <=> trans-3-Chloroallyl aldehyde + NADH + H+ (R05233, EC 1.1.1.1). Catalysed by S-(hydroxymethyl)glutathione dehydrogenase / alcohol dehydrogenase: frmA (MARI_27860).
trans-3-Chloroallyl aldehyde => trans-3-Chloroacrylic acid. trans-3-Chloroallyl aldehyde + H2O <=> trans-3-Chloroacrylic acid + 2 H+ (R05237, EC 1.2.1.3). Catalysed by aldehyde dehydrogenase (NAD+): alkH.
cis-1,3-Dichloropropene => cis-3-Chloro-2-propene-1-ol. cis-1,3-Dichloropropene + H2O <=> cis-3-Chloro-2-propene-1-ol + Hydrochloric acid (R05368, EC 3.8.1.5). Catalysed by haloalkane dehalogenase: dhmA1.
cis-3-Chloro-2-propene-1-ol => cis-3-Chloroallyl aldehyde. cis-3-Chloro-2-propene-1-ol + NAD+ <=> cis-3-Chloroallyl aldehyde + NADH + H+ (R05234, EC 1.1.1.1). Catalysed by S-(hydroxymethyl)glutathione dehydrogenase / alcohol dehydrogenase: frmA.
cis-3-Chloroallyl aldehyde => cis-3-Chloroacrylic acid. cis-3-Chloroallyl aldehyde + H2O <=> cis-3-Chloroacrylic acid + 2 H+ (R05238, EC 1.2.1.3). Catalysed by aldehyde dehydrogenase (NAD+): alkH.

Compounds on the reference map, across all species:
CO2; Acetyl-CoA; Glyoxylate; Formate; Formaldehyde; Acetaldehyde; Glycolate; Oxalate; 3-Oxopropanoate; CO; Ethylene glycol; Acetylene; Dichloromethane; Ethylene; Ethylene oxide; trans-1,3-Dichloropropene; cis-1,3-Dichloropropene; trans-3-Chloro-2-propene-1-ol; cis-3-Chloro-2-propene-1-ol; trans-3-Chloroallyl aldehyde; trans-3-Chloroacrylic acid; cis-3-Chloroacrylic acid; 1,2-Dichloroethane; 2-Chloroethanol; Chloroacetaldehyde; Chloroacetic acid; Tetrachloroethene; Trichloroethene; trans-1,2-Dichloroethene; cis-1,2-Dichloroethene; Vinyl chloride; Trichloroethanol; TCE epoxide; Dichloroacetate; Trichloroacetate; Chloral; cis-3-Chloroallyl aldehyde; 1,1,1-Trichloroethane; 1,1-Dichloroethane; Chloroethane; Chloroethylene oxide; 2-Hydroxyethyl-CoM; 2-Chloro-2-hydroxyethyl-CoM

Related pathways:
Pyruvate metabolism; Glyoxylate and dicarboxylate metabolism; Methane metabolism
